One subsystem of KBase model GCF_000193375.1, a genome-scale metabolic model of Thermoproteus uzoniensis 768-20: 10 reactions.
The model file names no subsystems; reactions are grouped by the subsystem or pathway that their identifiers have in BiGG, VMH, KEGG or MetaCyc, so a group may be only a fragment of its pathway.

- ATP + heptosyl-heptosyl-kdo2-lipidA => ADP + 4 H+ + phospho-heptosyl-heptosyl-kdo2-lipidA in the cytosol. LPS heptose kinase I (LPS core synthesis), no gene assigned.
- ADP-L-glycero-D-manno-heptose + phospho-heptosyl-heptosyl-kdo2-lipidA => ADP + heptosyl-phospho-heptosyl-heptosyl-kdo2-lipidA in the cytosol. heptosyltransferase III (LPS core synthesis), no gene assigned.
- ATP + heptosyl-phospho-heptosyl-heptosyl-kdo2-lipidA => ADP + H+ + phospho-heptosyl-phospho-heptosyl-heptosyl-kdo2-lipidA in the cytosol. LPS heptose kinase II (LPS core synthesis), no gene assigned.
- CMP-KDO + phospho-heptosyl-phospho-heptosyl-heptosyl-kdo2-lipidA => CMP + H+ + kdo-phospho-heptosyl-phospho-heptosyl-heptosyl-kdo2-lipidA in the cytosol. 3-deoxy-D-manno-octulosonic acid transferase III (LPS core biosynthesis), no gene assigned.
- 4 H+ + dTDP-rhamnose + kdo-phospho-heptosyl-phospho-heptosyl-heptosyl-kdo2-lipidA => dTDP + inner core oligosaccharide lipid A in the cytosol. rhamnosyltransferase I (LPS core biosynthesis), no gene assigned.
- UDP-glucose + inner core oligosaccharide lipid A => UDP + 4 H+ + glucosyl-inner core oligosaccharide lipid A in the cytosol. glucosyltransferase I (LPS core synthesis), no gene assigned.
- UDP-glucose + glucosyl-inner core oligosaccharide lipid A => UDP + galactosyl-glucosyl-inner core oligosaccharide lipid A in the cytosol. galactosyltransferase I (LPS core synthesis), no gene assigned.
- UDP-glucose + galactosyl-glucosyl-inner core oligosaccharide lipid A => UDP + glucosyl-galactosyl-glucosyl-inner core oligosaccharide lipid A in the cytosol. glucosyltransferase II (LPS core synthesis), no gene assigned.
- UDP-glucose + glucosyl-galactosyl-glucosyl-inner core oligosaccharide lipid A => UDP + glucosyl-glucosyl-galactosyl-glucosyl-inner core oligosaccharide lipid A in the cytosol. glucosyltransferase III (LPS core synthesis), no gene assigned.
- ADP-L-glycero-D-manno-heptose + glucosyl-glucosyl-galactosyl-glucosyl-inner core oligosaccharide lipid A => ADP + core oligosaccharide lipid A in the cytosol. heptosyltransferase IV (LPS core synthesis), no gene assigned.

Subsystem: Lipopolysaccharide Biosynthesis / Recycling